Pathway: Phenylalanine, tyrosine and tryptophan biosynthesis - Xanthomonas axonopodis Xac29-1
KEGG pathway xao00400
Organism: Xanthomonas axonopodis Xac29-1 (Prokaryotes > Bacteria > other Gammaproteobacteria > Xanthomonas)
Genes are placed on KEGG's reference pathway by orthology. The organism may not use every step.
Only part of this genome's gene assignments is listed here.
Class: Metabolism > Amino acid metabolism

## Shikimate pathway, phosphoenolpyruvate + erythrose-4P => chorismate (module M00022, complete in this genome)
1) Phosphoenolpyruvate + D-Erythrose 4-phosphate => 2-Dehydro-3-deoxy-D-arabino-heptonate 7-phosphate. Phosphoenolpyruvate + D-Erythrose 4-phosphate + H2O <=> 2-Dehydro-3-deoxy-D-arabino-heptonate 7-phosphate + Orthophosphate (R01826, EC 2.5.1.54). Catalysed by 3-deoxy-7-phosphoheptulonate synthase: XAC29_02775, XAC29_05055.
2) 2-Dehydro-3-deoxy-D-arabino-heptonate 7-phosphate => 3-Dehydroquinate. 2-Dehydro-3-deoxy-D-arabino-heptonate 7-phosphate <=> 3-Dehydroquinate + Orthophosphate (R03083, EC 4.2.3.4). Catalysed by 3-dehydroquinate synthase: aroB (XAC29_15315).
3) 3-Dehydroquinate <=> 3-Dehydroshikimate. 3-Dehydroquinate <=> 3-Dehydroshikimate + H2O (R03084, EC 4.2.1.10). Catalysed by 3-dehydroquinate dehydratase I: XAC29_21170; 3-dehydroquinate dehydratase II: XAC29_02710.
4) 3-Dehydroshikimate <=> Shikimate. Shikimate + NADP+ <=> 3-Dehydroshikimate + NADPH + H+ (R02413, EC 1.1.1.25). Catalysed by shikimate dehydrogenase: aroE (XAC29_20330).
5) Shikimate => Shikimate 3-phosphate. ATP + Shikimate <=> ADP + Shikimate 3-phosphate (R02412, EC 2.7.1.71). Catalysed by shikimate kinase: aroK (XAC29_15310).
6) Shikimate 3-phosphate <=> 5-O-(1-Carboxyvinyl)-3-phosphoshikimate. Phosphoenolpyruvate + Shikimate 3-phosphate <=> Orthophosphate + 5-O-(1-Carboxyvinyl)-3-phosphoshikimate (R03460, EC 2.5.1.19). Catalysed by 3-phosphoshikimate 1-carboxyvinyltransferase: XAC29_08310.
7) 5-O-(1-Carboxyvinyl)-3-phosphoshikimate => Chorismate. 5-O-(1-Carboxyvinyl)-3-phosphoshikimate <=> Chorismate + Orthophosphate (R01714, EC 4.2.3.5). Catalysed by chorismate synthase: XAC29_13895.

## Tryptophan biosynthesis, chorismate => tryptophan (module M00023, complete in this genome)
1) Chorismate => Anthranilate. Chorismate + Ammonia <=> Anthranilate + Pyruvate + H2O (R00985, EC 4.1.3.27). Catalysed by anthranilate synthase component I: XAC29_02435; anthranilate synthase component II: XAC29_02445. Alternatively: Chorismate + L-Glutamine <=> Anthranilate + Pyruvate + L-Glutamate (R00986, EC 4.1.3.27). Catalysed by anthranilate synthase component I: XAC29_02435; anthranilate synthase component II: XAC29_02445.
2) Anthranilate <=> N-(5-Phospho-D-ribosyl)anthranilate. N-(5-Phospho-D-ribosyl)anthranilate + Diphosphate <=> Anthranilate + 5-Phospho-alpha-D-ribose 1-diphosphate (R01073, EC 2.4.2.18). Catalysed by anthranilate phosphoribosyltransferase: trpD (XAC29_02455).
3) N-(5-Phospho-D-ribosyl)anthranilate <=> 1-(2-Carboxyphenylamino)-1-deoxy-D-ribulose 5-phosphate (R03509, EC 5.3.1.24). Catalysed by phosphoribosylanthranilate isomerase: XAC29_13865.
4) 1-(2-Carboxyphenylamino)-1-deoxy-D-ribulose 5-phosphate <=> Indoleglycerol phosphate. 1-(2-Carboxyphenylamino)-1-deoxy-D-ribulose 5-phosphate <=> Indoleglycerol phosphate + CO2 + H2O (R03508, EC 4.1.1.48). Catalysed by indole-3-glycerol phosphate synthase: trpC (XAC29_02460).
5) Indoleglycerol phosphate <=> L-Tryptophan. L-Serine + Indoleglycerol phosphate <=> L-Tryptophan + D-Glyceraldehyde 3-phosphate + H2O (R02722, EC 4.2.1.20). Catalysed by tryptophan synthase alpha chain: trpA (XAC29_13845); tryptophan synthase beta chain: XAC29_13855.

## Phenylalanine biosynthesis, chorismate => phenylpyruvate => phenylalanine (module M00024, complete in this genome)
1) Chorismate <=> Prephenate (R01715, EC 5.4.99.5). Catalysed by chorismate mutase: XAC29_18565; chorismate mutase / prephenate dehydratase: XAC29_08305.
2) Prephenate => Phenylpyruvate. Prephenate <=> Phenylpyruvate + H2O + CO2 (R01373, EC 4.2.1.51, 4.2.1.91). Catalysed by cyclohexadienyl dehydratase: XAC29_03055; chorismate mutase / prephenate dehydratase: XAC29_08305.
3) Phenylpyruvate <=> L-Phenylalanine. L-Phenylalanine + 2-Oxoglutarate <=> Phenylpyruvate + L-Glutamate (R00694, EC 2.6.1.57, 2.6.1.9). Catalysed by histidinol-phosphate aminotransferase: XAC29_08210, XAC29_09210, XAC29_17425; aromatic-amino-acid transaminase: XAC29_00625.

## Tyrosine biosynthesis, chorismate => HPP => tyrosine (module M00025, complete in this genome)
1) Chorismate <=> Prephenate. Reaction R01715 (XAC29_18565, XAC29_08305), as in step 1 of module M00024.
2) Prephenate <=> 3-(4-Hydroxyphenyl)pyruvate. Prephenate + NAD+ <=> 3-(4-Hydroxyphenyl)pyruvate + CO2 + NADH + H+ (R01728, EC 1.3.1.12). Catalysed by prephenate dehydrogenase: XAC29_07690.
3) 3-(4-Hydroxyphenyl)pyruvate <=> L-Tyrosine. L-Tyrosine + 2-Oxoglutarate <=> 3-(4-Hydroxyphenyl)pyruvate + L-Glutamate (R00734, EC 2.6.1.57, 2.6.1.9). Catalysed by histidinol-phosphate aminotransferase: XAC29_08210, XAC29_09210, XAC29_17425; aromatic-amino-acid transaminase: XAC29_00625.

## Further reactions
* Prephenate => L-Arogenate. Oxaloacetate + L-Arogenate <=> L-Aspartate + Prephenate (R01731, EC 2.6.1.57). Catalysed by aromatic-amino-acid transaminase: XAC29_00625.
* L-Arogenate => L-Phenylalanine. L-Arogenate <=> L-Phenylalanine + H2O + CO2 (R00691, EC 4.2.1.51, 4.2.1.91). Catalysed by cyclohexadienyl dehydratase: XAC29_03055; chorismate mutase / prephenate dehydratase: XAC29_08305.
* Chorismate => 3-Hydroxybenzoate. Chorismate <=> 3-Hydroxybenzoate + Pyruvate (R10597, EC 4.1.3.45). Catalysed by chorismate lyase / 3-hydroxybenzoate synthase: XAC29_20670.
* Indoleglycerol phosphate <=> Indole. Indoleglycerol phosphate <=> Indole + D-Glyceraldehyde 3-phosphate (R02340, EC 4.2.1.20). Catalysed by tryptophan synthase alpha chain: trpA; tryptophan synthase beta chain: XAC29_13855.
* Indole => L-Tryptophan. L-Serine + Indole <=> L-Tryptophan + H2O (R00674, EC 4.2.1.20). Catalysed by tryptophan synthase alpha chain: trpA; tryptophan synthase beta chain: XAC29_13855.
* L-Phenylalanine => L-Tyrosine. Tetrahydrobiopterin + L-Phenylalanine + Oxygen <=> Dihydrobiopterin + L-Tyrosine + H2O (R01795, EC 1.14.16.1). Catalysed by phenylalanine-4-hydroxylase: phhA (XAC29_00890).

## Modules complete in this genome
* Shikimate pathway, phosphoenolpyruvate + erythrose-4P => chorismate (M00022)
* Tryptophan biosynthesis, chorismate => tryptophan (M00023)
* Phenylalanine biosynthesis, chorismate => phenylpyruvate => phenylalanine (M00024)
* Tyrosine biosynthesis, chorismate => HPP => tyrosine (M00025)
